(R)-pantothenate biosynthesis in Xenorhabdus cabanillasii

Class: Cofactor biosynthesis. Proteins placed by automatic annotation (unreviewed entries).

Sub-pathway: (R)-pantoate from 3-methyl-2-oxobutanoate
Step 1 of 2: 3-methyl-2-oxobutanoate hydroxymethyltransferase (EC 2.1.2.11). Genes: panB (BDD26_2075, A0A3D9UCT6)
  (6R)-5,10-methylene-5,6,7,8-tetrahydrofolate + 3-methyl-2-oxobutanoate + H2O = 2-dehydropantoate + (6S)-5,6,7,8-tetrahydrofolate [RHEA:11824]
Step 2 of 2: 2-dehydropantoate 2-reductase (EC 1.1.1.169). Genes: BDD26_1838 (A0A3D9UGM7)
  (R)-pantoate + NADP(+) = 2-dehydropantoate + NADPH + H(+) [RHEA:16233]

Sub-pathway: (R)-pantothenate from (R)-pantoate and beta-alanine
Step 1 of 1: pantoate--beta-alanine ligase (AMP-forming) (EC 6.3.2.1). Genes: panC (BDD26_2074, A0A3D9UDL1)
  (R)-pantoate + beta-alanine + ATP = (R)-pantothenate + AMP + diphosphate + H(+) [RHEA:10912]
